Aminoacyl-tRNA biosynthesis - Dialister hominis
KEGG pathway dho00970
Organism: Dialister hominis (Prokaryotes > Bacteria > other Bacillota > Dialister)
Derived from the reference map by orthology, which does not show that the pathway is active here.
Class: Genetic Information Processing > Translation

## Reactions
L-Asparaginyl-tRNA(Asn) => L-Aspartyl-tRNA(Asn). L-Asparaginyl-tRNA(Asn) + L-Glutamate + Orthophosphate + ADP <=> L-Aspartyl-tRNA(Asn) + L-Glutamine + ATP + H2O (R04212, EC 6.3.5.6). Catalysed by aspartyl-tRNA(Asn)/glutamyl-tRNA(Gln) amidotransferase subunit A: gatA (Dia5BBH33_10950); aspartyl-tRNA(Asn)/glutamyl-tRNA(Gln) amidotransferase subunit C: gatC (Dia5BBH33_10960).
L-Glutamate => L-Glutamyl-tRNA(Gln). ATP + L-Glutamate + tRNA(Gln) <=> AMP + Diphosphate + L-Glutamyl-tRNA(Gln) (R03651, EC 6.1.1.24). Catalysed by nondiscriminating glutamyl-tRNA synthetase: Dia5BBH33_08260.
Glutaminyl-tRNA => L-Glutamyl-tRNA(Gln). Glutaminyl-tRNA + L-Glutamate + Orthophosphate + ADP <=> L-Glutamyl-tRNA(Gln) + L-Glutamine + ATP + H2O (R03905, EC 6.3.5.7). Catalysed by aspartyl-tRNA(Asn)/glutamyl-tRNA(Gln) amidotransferase subunit A: gatA; aspartyl-tRNA(Asn)/glutamyl-tRNA(Gln) amidotransferase subunit C: gatC.
L-Glutamate => L-Glutamyl-tRNA(Glu). tRNA(Glu) + L-Glutamate + ATP <=> L-Glutamyl-tRNA(Glu) + Diphosphate + AMP (R05578, EC 6.1.1.24). Catalysed by nondiscriminating glutamyl-tRNA synthetase: Dia5BBH33_08260.

## Other genes on the map
Dia5BBH33_t00040: tRNA-Ala [K14218]
Dia5BBH33_t00190: tRNA-Ala [K14218]
Dia5BBH33_t00060: tRNA-Arg [K14219]
Dia5BBH33_t00290: tRNA-Arg [K14219]
Dia5BBH33_t00500: tRNA-Arg [K14219]
Dia5BBH33_t00520: tRNA-Arg [K14219]
Dia5BBH33_t00080: tRNA-Asn [K14220]
Dia5BBH33_t00370: tRNA-Asn [K14220]
Dia5BBH33_t00130: tRNA-Asp [K14221]
Dia5BBH33_t00350: tRNA-Asp [K14221]
Dia5BBH33_t00330: tRNA-Cys [K14222]
Dia5BBH33_t00020: tRNA-Gln [K14223]
Dia5BBH33_t00090: tRNA-Gln [K14223]
Dia5BBH33_t00110: tRNA-Glu [K14224]
Dia5BBH33_t00230: tRNA-Glu [K14224]
Dia5BBH33_t00380: tRNA-Glu [K14224]
Dia5BBH33_t00070: tRNA-Gly [K14225]
Dia5BBH33_t00210: tRNA-Gly [K14225]
Dia5BBH33_t00340: tRNA-Gly [K14225]
Dia5BBH33_t00490: tRNA-Gly [K14225]
Dia5BBH33_t00010: tRNA-His [K14226]
Dia5BBH33_t00030: tRNA-Ile [K14227]
Dia5BBH33_t00180: tRNA-Ile [K14227]
Dia5BBH33_t00150: tRNA-Leu [K14228]
Dia5BBH33_t00160: tRNA-Leu [K14228]
Dia5BBH33_t00170: tRNA-Leu [K14228]
Dia5BBH33_t00320: tRNA-Leu [K14228]
Dia5BBH33_t00470: tRNA-Leu [K14228]
Dia5BBH33_t00100: tRNA-Lys [K14229]
Dia5BBH33_t00280: tRNA-Lys [K14229]
Dia5BBH33_t00270: tRNA-Met [K14230]
Dia5BBH33_t00400: tRNA-Met [K14230]
Dia5BBH33_t00420: tRNA-Met [K14230]
Dia5BBH33_t00140: tRNA-Phe [K14231]
Dia5BBH33_t00050: tRNA-Pro [K14232]
Dia5BBH33_t00220: tRNA-Pro [K14232]
Dia5BBH33_t00260: tRNA-Pro [K14232]
Dia5BBH33_t00250: tRNA-Ser [K14233]
Dia5BBH33_t00450: tRNA-Ser [K14233]
Dia5BBH33_t00460: tRNA-Ser [K14233]
Dia5BBH33_t00480: tRNA-Ser [K14233]
Dia5BBH33_t00200: tRNA-Thr [K14234]
Dia5BBH33_t00410: tRNA-Thr [K14234]
Dia5BBH33_t00440: tRNA-Thr [K14234]
Dia5BBH33_t00510: tRNA-Trp [K14235]
Dia5BBH33_t00430: tRNA-Tyr [K14236]
Dia5BBH33_t00120: tRNA-Val [K14237]
Dia5BBH33_t00300: tRNA-Val [K14237]
Dia5BBH33_t00310: tRNA-Val [K14237]
Dia5BBH33_t00360: tRNA-Val [K14237]
Dia5BBH33_t00390: tRNA-Val [K14237]
Dia5BBH33_10940: aspartyl/glutamyl-tRNA amidotransferase subunit
